[NiFe] hydrogenase maturation in Pseudooceanicola albus

Class: Protein modification. Proteins placed by automatic annotation (unreviewed entries).

Member. Genes: hypF (GR170_17790, A0A6L7G820)
  C-terminal L-cysteinyl-[HypE protein] + carbamoyl phosphate + ATP + H2O = C-terminal S-carboxamide-L-cysteinyl-[HypE protein] + AMP + phosphate + diphosphate + H(+) [RHEA:55636]
